# SLC9A4
Organism: Homo sapiens
Evidence: text mining, prediction, high-throughput screens or automatic expansion of pathway diagrams; not curated as such by hand
Identifier: Q6AI14
Protein name: Sodium/hydrogen exchanger 4

Text-mined or predicted regulation:
Transcription factors without a cited paper, each regulates transcription of SLC9A4: CTCF [ENCODE-proximal, PAZAR, DoRothEA confidence D]; ESR1, FOXA1, GATA2, GATA3, RUNX1, STAT1, TFAP2C [PAZAR, DoRothEA confidence D]; TCF4, ZNF217 [ReMap, DoRothEA confidence D]